# Riboflavin metabolism - Entomomonas moraniae
KEGG pathway emo00740
Organism: Entomomonas moraniae (Prokaryotes > Bacteria > other Gammaproteobacteria > Entomomonas)
Derived from the reference map by orthology, which does not show that the pathway is active here.
Class: Metabolism > Metabolism of cofactors and vitamins

Riboflavin biosynthesis, plants and bacteria, GTP => riboflavin/FMN/FAD (module M00125, partly present):
Step 1: GTP => 2,5-Diamino-6-(5-phospho-D-ribosylamino)pyrimidin-4(3H)-one. GTP + 4 H2O <=> Formate + 2,5-Diamino-6-(5-phospho-D-ribosylamino)pyrimidin-4(3H)-one + 2 Orthophosphate (R00425, EC 3.5.4.25). Catalysed by GTP cyclohydrolase II: ribA (DM558_13200); 3,4-dihydroxy 2-butanone 4-phosphate synthase / GTP cyclohydrolase II: ribB (DM558_00710).
Step 2: 2,5-Diamino-6-(5-phospho-D-ribosylamino)pyrimidin-4(3H)-one => 5-Amino-6-(5'-phosphoribosylamino)uracil. 2,5-Diamino-6-(5-phospho-D-ribosylamino)pyrimidin-4(3H)-one + H2O <=> 5-Amino-6-(5'-phosphoribosylamino)uracil + Ammonia (R03459, EC 3.5.4.26). Catalysed by diaminohydroxyphosphoribosylaminopyrimidine deaminase / 5-amino-6-(5-phosphoribosylamino)uracil reductase: ribD (DM558_15225).
Step 3: 5-Amino-6-(5'-phosphoribosylamino)uracil => 5-Amino-6-(5'-phospho-D-ribitylamino)uracil. 5-Amino-6-(5'-phospho-D-ribitylamino)uracil + NADP+ <=> 5-Amino-6-(5'-phosphoribosylamino)uracil + NADPH + H+ (R03458, EC 1.1.1.193). Catalysed by diaminohydroxyphosphoribosylaminopyrimidine deaminase / 5-amino-6-(5-phosphoribosylamino)uracil reductase: ribD.
Step 4: 5-Amino-6-(5'-phospho-D-ribitylamino)uracil => 5-Amino-6-(1-D-ribitylamino)uracil. Reaction R07280. No gene is listed for this step.
Step 5: New starting compound: D-Ribulose 5-phosphate => L-3,4-Dihydroxybutan-2-one 4-phosphate. D-Ribulose 5-phosphate <=> L-3,4-Dihydroxybutan-2-one 4-phosphate + Formate (R07281, EC 4.1.99.12). Catalysed by 3,4-dihydroxy 2-butanone 4-phosphate synthase: ribB (DM558_11875); 3,4-dihydroxy 2-butanone 4-phosphate synthase / GTP cyclohydrolase II: ribB.
Step 6: 5-Amino-6-(1-D-ribitylamino)uracil + L-3,4-Dihydroxybutan-2-one 4-phosphate => 6,7-Dimethyl-8-(D-ribityl)lumazine. 5-Amino-6-(1-D-ribitylamino)uracil + L-3,4-Dihydroxybutan-2-one 4-phosphate <=> 6,7-Dimethyl-8-(D-ribityl)lumazine + 2 H2O + Orthophosphate (R04457, EC 2.5.1.78). Catalysed by 6,7-dimethyl-8-ribityllumazine synthase: DM558_00715.
Step 7: 6,7-Dimethyl-8-(D-ribityl)lumazine => Riboflavin. 2 6,7-Dimethyl-8-(D-ribityl)lumazine <=> Riboflavin + 5-Amino-6-(1-D-ribitylamino)uracil (R00066, EC 2.5.1.9). Catalysed by riboflavin synthase: DM558_03105.
Step 8: Riboflavin => FMN. ATP + Riboflavin <=> ADP + FMN (R00549, EC 2.7.1.26). Catalysed by riboflavin kinase / FMN adenylyltransferase: DM558_00160.
Step 9: FMN => FAD. ATP + FMN <=> Diphosphate + FAD (R00161, EC 2.7.7.2). Catalysed by riboflavin kinase / FMN adenylyltransferase: DM558_00160.

Further reactions:
- FMN => Riboflavin. FMN + H2O <=> Riboflavin + Orthophosphate (R00548, EC 3.1.3.2). Catalysed by acid phosphatase (class A): DM558_02505.
- FMN => Reduced FMN. Reduced FMN + NAD+ <=> FMN + NADH + H+ (R05705, EC 1.5.1.36). Catalysed by flavin reductase (NADH): hpaC (DM558_00740), hpaC (DM558_04920).
- Dimethylallyl phosphate + Reduced FMN => Prenylated FMNH2. Dimethylallyl phosphate + Reduced FMN <=> Prenylated FMNH2 + Orthophosphate (R11225, EC 2.5.1.129). Catalysed by flavin prenyltransferase: DM558_13505.
- FMN => Reduced FMN. Reduced FMN + NADP+ <=> FMN + NADPH + H+ (R05706, EC 1.5.1.38). Catalysed by FMN reductase: DM558_12240; FMN reductase (NADPH): DM558_09900.
- Riboflavin => Reduced riboflavin. Reduced riboflavin + NAD+ <=> Riboflavin + NADH + H+ (R09750, EC 1.5.1.36). Catalysed by flavin reductase (NADH): hpaC.
- FAD => FADH2. FADH2 + NAD+ <=> FAD + NADH + H+ (R09748, EC 1.5.1.36). Catalysed by flavin reductase (NADH): hpaC.
- Dimethylallyl diphosphate => Dimethylallyl phosphate. Dimethylallyl diphosphate + H2O <=> Dimethylallyl phosphate + Orthophosphate (R12896, EC 3.6.1.-). Catalysed by ADP-ribose diphosphatase: DM558_13510.
